MapMan bin: Multi-process regulation > Programmed Cell Death (PCD) system > PCD regulatory factor (ILP)
Species: Actinidia chinensis
Database: MapMan bin assignment (PLAZA 5.0)
Identifier: 27.2.10
Parent bin: Multi-process regulation > Programmed Cell Death (PCD) system

Genes assigned to this bin (3):
- Actinidia18815
- Actinidia31036
- Actinidia35186
